Organism: Microbulbifer agarilyticus. Proteins placed by automatic annotation (unreviewed entries).

Sub-pathway: IMP from 5-formamido-1-(5-phospho-D-ribosyl)imidazole-4-carboxamide
Step 1 of 1: IMP cyclohydrolase (EC 3.5.4.10); phosphoribosylaminoimidazolecarboxamide formyltransferase (EC 2.1.2.3). Genes: purH (Mag101_15820, A0A1Q2M8B3)
  IMP + H2O = 5-formamido-1-(5-phospho-D-ribosyl)imidazole-4-carboxamide [RHEA:18445]
  (6R)-10-formyltetrahydrofolate + 5-amino-1-(5-phospho-beta-D-ribosyl)imidazole-4-carboxamide = 5-formamido-1-(5-phospho-D-ribosyl)imidazole-4-carboxamide + (6S)-5,6,7,8-tetrahydrofolate [RHEA:22192]

Sub-pathway: N(1)-(5-phospho-D-ribosyl)glycinamide from 5-phospho-alpha-D-ribose 1-diphosphate
Step 1 of 2: amidophosphoribosyltransferase (EC 2.4.2.14). Genes: purF (Mag101_11585, A0A1Q2M698)
  5-phospho-beta-D-ribosylamine + L-glutamate + diphosphate = 5-phospho-alpha-D-ribose 1-diphosphate + L-glutamine + H2O [RHEA:14905]
Step 2 of 2: phosphoribosylamine--glycine ligase (EC 6.3.4.13). Genes: purD (Mag101_15825, A0A1Q2M864)
  5-phospho-beta-D-ribosylamine + glycine + ATP = N(1)-(5-phospho-beta-D-ribosyl)glycinamide + ADP + phosphate + H(+) [RHEA:17453]

Sub-pathway: N(2)-formyl-N(1)-(5-phospho-D-ribosyl)glycinamide from N(1)-(5-phospho-D-ribosyl)glycinamide (10-formyl THF route)
Step 1 of 1: phosphoribosylglycinamide formyltransferase 1 (EC 2.1.2.2). Genes: purN (Mag101_12490, A0A1Q2M805)
  N(1)-(5-phospho-beta-D-ribosyl)glycinamide + (6R)-10-formyltetrahydrofolate = N(2)-formyl-N(1)-(5-phospho-beta-D-ribosyl)glycinamide + (6S)-5,6,7,8-tetrahydrofolate + H(+) [RHEA:15053]

Sub-pathway: 5-amino-1-(5-phospho-D-ribosyl)imidazole from N(2)-formyl-N(1)-(5-phospho-D-ribosyl)glycinamide
Step 1 of 2: phosphoribosylformylglycinamidine synthase (EC 6.3.5.3). Genes: purL (Mag101_05285, A0A1Q2M4G9)
  N(2)-formyl-N(1)-(5-phospho-beta-D-ribosyl)glycinamide + L-glutamine + ATP + H2O = 2-formamido-N(1)-(5-O-phospho-beta-D-ribosyl)acetamidine + L-glutamate + ADP + phosphate + H(+) [RHEA:17129]
Step 2 of 2: phosphoribosylformylglycinamidine cyclo-ligase (EC 6.3.3.1). Genes: purM (Mag101_12485, A0A1Q2M6Q6)
  2-formamido-N(1)-(5-O-phospho-beta-D-ribosyl)acetamidine + ATP = 5-amino-1-(5-phospho-beta-D-ribosyl)imidazole + ADP + phosphate + H(+) [RHEA:23032]

Sub-pathway: 5-amino-1-(5-phospho-D-ribosyl)imidazole-4-carboxylate from 5-amino-1-(5-phospho-D-ribosyl)imidazole (N5-CAIR route)
Step 1 of 2: 5-(carboxyamino)imidazole ribonucleotide synthase (EC 6.3.4.18). Genes: purK (Mag101_00140, A0A1Q2M0K2)
  5-amino-1-(5-phospho-beta-D-ribosyl)imidazole + hydrogencarbonate + ATP = 5-carboxyamino-1-(5-phospho-D-ribosyl)imidazole + ADP + phosphate + 2 H(+) [RHEA:19317]
Step 2 of 2: 5-(carboxyamino)imidazole ribonucleotide mutase (EC 5.4.99.18). Genes: purE (Mag101_00135, A0A1Q2MAN6)
  5-carboxyamino-1-(5-phospho-D-ribosyl)imidazole + H(+) = 5-amino-1-(5-phospho-D-ribosyl)imidazole-4-carboxylate [RHEA:13193]

Sub-pathway: 5-amino-1-(5-phospho-D-ribosyl)imidazole-4-carboxamide from 5-amino-1-(5-phospho-D-ribosyl)imidazole-4-carboxylate
Step 1 of 2: phosphoribosylaminoimidazolesuccinocarboxamide synthase (EC 6.3.2.6). Genes: purC (Mag101_13810, A0A1Q2M7F9)
  5-amino-1-(5-phospho-D-ribosyl)imidazole-4-carboxylate + L-aspartate + ATP = (2S)-2-[5-amino-1-(5-phospho-beta-D-ribosyl)imidazole-4-carboxamido]succinate + ADP + phosphate + 2 H(+) [RHEA:22628]
Step 2 of 2: adenylosuccinate lyase (EC 4.3.2.2). Genes: Mag101_08655 (A0A1Q2M4X7)
  N(6)-(1,2-dicarboxyethyl)-AMP = fumarate + AMP [RHEA:16853]
  (2S)-2-[5-amino-1-(5-phospho-beta-D-ribosyl)imidazole-4-carboxamido]succinate = 5-amino-1-(5-phospho-beta-D-ribosyl)imidazole-4-carboxamide + fumarate [RHEA:23920]

Sub-pathway: formate from 10-formyl-5,6,7,8-tetrahydrofolate
Step 1 of 1: formyltetrahydrofolate deformylase (EC 3.5.1.10). Genes: purU (Mag101_04370, A0A1Q2M335)
  (6R)-10-formyltetrahydrofolate + H2O = (6S)-5,6,7,8-tetrahydrofolate + formate + H(+) [RHEA:19833]

Pathway: IMP biosynthesis via de novo pathway (purine metabolism) in Microbulbifer agarilyticus.
